Organism: Rattus norvegicus (translated from human by orthology)
Modification: phosphorylation
Evidence: text mining, prediction, high-throughput screens or automatic expansion of pathway diagrams; not curated as such by hand; the effect may be indirect

Proteins and sites reported downstream:
Stat3: Tyr705 [REACH; PMID 28781685]

Upstream protein: Nme1